Folate biosynthesis in Arachidicoccus rhizosphaerae Vu 144
Subsystem of EMBL GEMs Arachidicoccus rhizosphaerae Vu 144, a genome-scale metabolic model of Arachidicoccus rhizosphaerae Vu 144. It holds 3 reactions and 3 genes.
The model file names no subsystems; reactions are grouped by the subsystem or pathway that their identifiers have in BiGG, VMH, KEGG or MetaCyc, so a group may be only a fragment of its pathway.

- Dihydroneopterin -> Glycolaldehyde + 2 Amino 4 hydroxy 6 hydroxymethyl 7 8 dihydropteridine in the cytosol. Dihydroneopterin aldolase, encoded by WP_091399913.1.
- 4-Aminobenzoate + 2 Amino 4 hydroxy 6 hydroxymethyl 7 8 dihydropteridine -> Dihydropteroate + H2O in the cytosol. Dihydropteroate synthase, encoded by WP_091392370.1.
- Chorismate + Ammonium -> 4-amino-4-deoxychorismate + H2O in the cytosol. PABB (EC 2.6.1.85), encoded by WP_091398736.1.